Organism: Brachypodium distachyon
Source: MapMan bin assignment (PLAZA 5.0)

Genes assigned to this bin (1):
- LOC100845457 (tRNA-specific adenosine deaminase 2)

MapMan bin: RNA processing > RNA modification > adenosine deamination > TAD2-TAD3 tRNA adenosine deaminase complex > component TAD2
Identifier: 16.5.1.2.1
Parent bin: RNA processing > RNA modification > adenosine deamination > TAD2-TAD3 tRNA adenosine deaminase complex
